AGORA2 Muricomes intestini DSM 29489: Glyoxylate and dicarboxylate metabolism
Organism: Muricomes intestini DSM 29489
5 reactions and 5 genes.
Reactions are grouped by the subsystem they have in other AGORA2 strains.

1. Glyoxylate Oxidase
   glyoxylate + H2O + NAD+ → 2 H+ + NADH + oxalate(2-)  (cytoplasm)
   Genes: Muricomes_intestini_DSM_29489__.RAST.CDS.464 or Muricomes_intestini_DSM_29489__.RAST.CDS.3239

2. lacaldehyde reductase (S-propane-1,2-diol forming), EC 1.1.1.77
   H+ + (S)-lactaldehyde + NADH ⇌ (S)-propane-1,2-diol + NAD+  (cytoplasm)

3. Phosphoglycolate Phosphatase, EC 3.1.3.18
   2-phosphonatoglycolate(3-) + H2O → glycolate + phosphate  (cytoplasm)
   Genes: Muricomes_intestini_DSM_29489__.RAST.CDS.2908 or Muricomes_intestini_DSM_29489__.RAST.CDS.1452

4. tartronate semialdehyde reductase irreversible
   2-Hydroxy-3-oxopropanoate + H+ + NADH → D-glycerate + NAD+  (cytoplasm)
   Genes: Muricomes_intestini_DSM_29489__.RAST.CDS.3322

5. tartronate semialdehyde reductase, NADP, EC 1.1.1.60
   2-Hydroxy-3-oxopropanoate + H+ + NADPH ⇌ D-glycerate + NADP+  (cytoplasm)
   Genes: Muricomes_intestini_DSM_29489__.RAST.CDS.3322